Ethanolamine degradation in Oceanidesulfovibrio indonesiensis

Class: Amine and polyamine degradation. Proteins placed by automatic annotation (unreviewed entries).

Member: ethanolamine ammonia-lyase (EC 4.3.1.7). Genes: eutB (DPQ33_02805, A0A7M3MIL5), eutC (DPQ33_02810, A0A7M3MIM1)
  ethanolamine = acetaldehyde + NH4(+) [RHEA:15313]
